# Amino acid metabolism > biosynthesis > glutamate family > histidine

Organism: Secale cereale
Source: MapMan bin assignment (PLAZA 5.0)

Amino acid metabolism > biosynthesis > glutamate family > histidine > ribose-phosphate diphosphokinase (3):
GWHGASIY032718, GWHGASIY015926, GWHGASIY043268

Amino acid metabolism > biosynthesis > glutamate family > histidine > ATP phosphoribosyl transferase (1):
- GWHGASIY029410

Amino acid metabolism > biosynthesis > glutamate family > histidine > bifunctional phosphoribosyl-ATP diphosphatase and phosphoribosyl-AMP cyclohydrolase (1):
GWHGASIY014795

Amino acid metabolism > biosynthesis > glutamate family > histidine > phosphoribosyl-formimino-AICAR-phosphate isomerase (1):
- GWHGASIY003318

Amino acid metabolism > biosynthesis > glutamate family > histidine > imidazoleglycerol-phosphate synthase (1):
- GWHGASIY038420

Amino acid metabolism > biosynthesis > glutamate family > histidine > imidazoleglycerol-phosphate dehydratase (1):
GWHGASIY010790

Amino acid metabolism > biosynthesis > glutamate family > histidine > histidinol-phosphate aminotransferase (2):
- GWHGASIY032945
- GWHGASIY032949

Amino acid metabolism > biosynthesis > glutamate family > histidine > histidinol-phosphate phosphatase (1):
- GWHGASIY014708

Amino acid metabolism > biosynthesis > glutamate family > histidine > histidinol dehydrogenase (2):
- GWHGASIY008813
- GWHGASIY008825

Identifier: 4.1.1.2
Parent bin: Amino acid metabolism > biosynthesis > glutamate family
Child terms with annotated genes: Amino acid metabolism > biosynthesis > glutamate family > histidine > ribose-phosphate diphosphokinase (3); Amino acid metabolism > biosynthesis > glutamate family > histidine > ATP phosphoribosyl transferase (1); Amino acid metabolism > biosynthesis > glutamate family > histidine > bifunctional phosphoribosyl-ATP diphosphatase and phosphoribosyl-AMP cyclohydrolase (1); Amino acid metabolism > biosynthesis > glutamate family > histidine > phosphoribosyl-formimino-AICAR-phosphate isomerase (1); Amino acid metabolism > biosynthesis > glutamate family > histidine > imidazoleglycerol-phosphate synthase (1); Amino acid metabolism > biosynthesis > glutamate family > histidine > imidazoleglycerol-phosphate dehydratase (1); Amino acid metabolism > biosynthesis > glutamate family > histidine > histidinol-phosphate aminotransferase (2); Amino acid metabolism > biosynthesis > glutamate family > histidine > histidinol-phosphate phosphatase (1); Amino acid metabolism > biosynthesis > glutamate family > histidine > histidinol dehydrogenase (2)
